Riboflavin biosynthesis in Pandoraea anhela

Class: Cofactor biosynthesis. Proteins placed by automatic annotation (unreviewed entries).

Sub-pathway: 2-hydroxy-3-oxobutyl phosphate from D-ribulose 5-phosphate
Step 1 of 1: 3,4-dihydroxy-2-butanone-4-phosphate synthase (EC 4.1.99.12). Genes: ribB (PAN31108_01385, A0A5E4TE37), ribB (PAN31108_02467, A0A5E4V8C0)
  D-ribulose 5-phosphate = (2S)-2-hydroxy-3-oxobutyl phosphate + formate + H(+) [RHEA:18457]

Sub-pathway: 5-amino-6-(D-ribitylamino)uracil from GTP
Step 1 of 4: GTP cyclohydrolase II (EC 3.5.4.25). Genes: ribA (PAN31108_03613, A0A5E4X301)
  GTP + 4 H2O = 2,5-diamino-6-hydroxy-4-(5-phosphoribosylamino)-pyrimidine + formate + 2 phosphate + 3 H(+) [RHEA:23704]
Step 2 of 4: diaminohydroxyphosphoribosylaminopyrimidine deaminase (EC 3.5.4.26); 5-amino-6-(5-phosphoribosylamino)uracil reductase (EC 1.1.1.193). Genes: PAN31108_02455 (A0A5E4V691)
  2,5-diamino-6-hydroxy-4-(5-phosphoribosylamino)-pyrimidine + H2O + H(+) = 5-amino-6-(5-phospho-D-ribosylamino)uracil + NH4(+) [RHEA:21868]
  5-amino-6-(5-phospho-D-ribitylamino)uracil + NADP(+) = 5-amino-6-(5-phospho-D-ribosylamino)uracil + NADPH + H(+) [RHEA:17845]

Sub-pathway: riboflavin from 2-hydroxy-3-oxobutyl phosphate and 5-amino-6-(D-ribitylamino)uracil
Step 1 of 2: 6,7-dimethyl-8-ribityllumazine synthase (EC 2.5.1.78). Genes: ribH (PAN31108_02468, A0A5E4V7L2)
  (2S)-2-hydroxy-3-oxobutyl phosphate + 5-amino-6-(D-ribitylamino)uracil = 6,7-dimethyl-8-(1-D-ribityl)lumazine + phosphate + 2 H2O + H(+) [RHEA:26152]
